Pathway: IL-17 signaling pathway - Phyllostomus discolor (pale spear-nosed bat)
KEGG pathway pdic04657
Organism: Phyllostomus discolor (pale spear-nosed bat) (Eukaryotes > Animals > Mammals > Chiroptera)
The steps and any description are KEGG's general ones. This genome's genes are matched to them by orthology.
Class: Organismal Systems > Immune system

Interactions and regulation (reference wiring, genes placed by orthology):
* Key: -> activation, -| inhibition, => induced expression, =| repressed expression, --- binding, -+- dissociation, ..> indirect effect, -/- lost interaction, ... state change.
* IL25 -> the complex of IL17RA + IL17RB
* the complex of IL17RA + IL17RB -> TRADD; the complex of TRAF6 + TRAF3IP2
* TRADD -> FADD
* FADD -> CASP3/CASP8
* the complex of TRAF6 + TRAF3IP2 -> NFKB1/RELA; FOS group (FOS, FOSB, JUN, JUND, FOSL1) (indirect effect)
* FOS group => IL4; IL5; IL13; CCL17
* NFKB1/RELA => IL4; IL5; IL13; CCL17
* TRAF3IP2 -> IL17A; IL17RA
* IL17A -> the complex of IL17RA + IL17RC
* the complex of IL17RA + IL17RC -> MAPK3/MAPK1; GSK3B (indirect effect)
* the complex of IL17RA + IL17RC --- TRAF3IP2
* TRAF3IP2 -> the complex of TRAF5 + TRAF2
* TRAF3IP2 -> TRAF6 (ubiquitination)
* TRAF6 -> the complex of MAP3K7 + TAB3 + TAB2; CEBPB
* TRAF6 -> MAPK14 group (MAPK14, MAPK13, MAPK12, MAPK11, MAPK10, MAPK8, MAPK9, MAPK3, MAPK1, MAPK6, MAPK4, MAPK7, MAPK15) (indirect effect)
* the complex of MAP3K7 + TAB3 + TAB2 -> the complex of IKBKB + CHUK + IKBKG (phosphorylation)
* the complex of IKBKB + CHUK + IKBKG phosphorylates NFKBIA
* MAPK14 group -> FOS group
* FOS group => 114491878 [CXCL1_2_3]/114491880 [CXCL1_2_3]/114492883 [CXCL1_2_3]; CXCL6; CXCL8/118499766 [IL8]; CXCL10/114496089 [CXCL10]; 114503562 [CCL2]; CCL20; IL6; TNF; PTGS2; CSF3; CSF2; MUC5AC/MUC5B; 118498124 [S100A7]; S100A8; S100A9; LCN2; MMP1; 114499511 [MMP3]/114500132 [MMP3]; MMP9; MMP13
* CEBPB => 114491878 [CXCL1_2_3]/114491880 [CXCL1_2_3]/114492883 [CXCL1_2_3]; CXCL6; CXCL8/118499766 [IL8]; CXCL10/114496089 [CXCL10]; 114503562 [CCL2]; CCL20; IL6; TNF; PTGS2; CSF3; CSF2; MUC5AC/MUC5B; 118498124 [S100A7]; S100A8; S100A9; LCN2; MMP1; 114499511 [MMP3]/114500132 [MMP3]; MMP9; MMP13
* the complex of TRAF5 + TRAF2 -> ELAVL1
* the complex of TRAF5 + TRAF2 -| SRSF1
* GSK3B -| CEBPB (phosphorylation)
* MAPK3/MAPK1 -| CEBPB (phosphorylation)
* TRAF3 -| the complex of IL17RA + IL17RC
* the complex of TNFAIP3/114510145 [TNFAIP3] + ANAPC5 -| TRAF6
* the complex of TNFAIP3/114510145 [TNFAIP3] + ANAPC5 --- the complex of IL17RA + IL17RC
* TBK1 -| TRAF3IP2 (phosphorylation)
* NFKB1/RELA => 114491878 [CXCL1_2_3]/114491880 [CXCL1_2_3]/114492883 [CXCL1_2_3]; CXCL6; CXCL8/118499766 [IL8]; CXCL10/114496089 [CXCL10]; 114503562 [CCL2]; CCL20; IL6; TNF; PTGS2; CSF3; CSF2; MUC5AC/MUC5B; 118498124 [S100A7]; S100A8; S100A9; LCN2; MMP1; 114499511 [MMP3]/114500132 [MMP3]; MMP9; MMP13
* NFKB1/RELA -+- NFKBIA
* IL17F -> the complex of IL17RA + IL17RC
* TRAF4 -| TRAF3IP2
* IKBKE -> TRAF3IP2 (phosphorylation)
* USP25 -| TRAF6; the complex of TRAF5 + TRAF2
* IL17C -> the complex of IL17RA + IL17RE
* the complex of IL17RA + IL17RE -> the complex of TRAF6 + TRAF3IP2
* the complex of TRAF6 + TRAF3IP2 -> NFKB1/RELA; FOS group (indirect effect)
* FOS group => IL1B; IFNG
* NFKB1/RELA => IL1B; IFNG
* IL17B -> IL17RB
* IL17RB -> the complex of TRAF6 + TRAF3IP2
* the complex of TRAF6 + TRAF3IP2 -> NFKB1/RELA; FOS group (indirect effect)

Genes:
* MMP1 (114499949): interstitial collagenase [K01388; EC 3.4.24.7]
* 114499511: LOW QUALITY PROTEIN: stromelysin-1-like [K01394; EC 3.4.24.17]
* 114500132: stromelysin-1-like [K01394; EC 3.4.24.17]
* MMP9 (114506744): matrix metalloproteinase-9 [K01403; EC 3.4.24.35]
* CASP3 (114508735): caspase-3 [K02187; EC 3.4.22.56]
* FADD (114489990): FAS-associated death domain protein [K02373]
* NFKB1 (114492465): nuclear factor NF-kappa-B p105 subunit isoform X3 [K02580]
* GSK3B (114490568): glycogen synthase kinase-3 beta isoform X1 [K03083; EC 2.7.11.26]
* TNF (114495334): tumor necrosis factor isoform X1 [K03156]
* TRADD (114488446): tumor necrosis factor receptor type 1-associated DEATH domain protein isoform X1 [K03171]
* TRAF2 (114504307): TNF receptor-associated factor 2 [K03173; EC 2.3.2.27]
* TRAF3 (114492329): TNF receptor-associated factor 3 isoform X1 [K03174]
* TRAF6 (114500758): TNF receptor-associated factor 6 [K03175; EC 2.3.2.27]
* ANAPC5 (114509269): LOW QUALITY PROTEIN: anaphase-promoting complex subunit 5 [K03352]
* HSP90AA1 (114491678): heat shock protein HSP 90-alpha [K04079]
* HSP90AB1 (114494561): heat shock protein HSP 90-beta [K04079]
* MAPK3 (114496946): mitogen-activated protein kinase 3 [K04371; EC 2.7.11.24]
* MAPK1 (114510156): mitogen-activated protein kinase 1 [K04371; EC 2.7.11.24]
* FOS (114493153): proto-oncogene c-Fos [K04379]
* CASP8 (114494575): caspase-8 isoform X1 [K04398; EC 3.4.22.61]
* TAB2 (114495234): TGF-beta-activated kinase 1 and MAP3K7-binding protein 2 isoform X2 [K04404]
* MAP3K7 (114493958): mitogen-activated protein kinase kinase kinase 7 isoform X1 [K04427; EC 2.7.11.25]
* MAPK10 (114492422): mitogen-activated protein kinase 10 isoform X1 [K04440; EC 2.7.11.24]
* MAPK8 (114496029): mitogen-activated protein kinase 8 [K04440; EC 2.7.11.24]
* MAPK9 (114509631): mitogen-activated protein kinase 9 isoform X2 [K04440; EC 2.7.11.24]
* MAPK14 (114493876): mitogen-activated protein kinase 14 isoform X1 [K04441; EC 2.7.11.24]
* MAPK13 (114493878): mitogen-activated protein kinase 13 isoform X2 [K04441; EC 2.7.11.24]
* MAPK12 (114513098): mitogen-activated protein kinase 12 [K04441; EC 2.7.11.24]
* MAPK11 (114513304): mitogen-activated protein kinase 11 isoform X2 [K04441; EC 2.7.11.24]
* JUN (114496428): transcription factor AP-1 [K04448]
* JUND (114502564): transcription factor jun-D [K04449]
* MAPK7 (114515026): mitogen-activated protein kinase 7 isoform X2 [K04464; EC 2.7.11.24]
* CHUK (114496345): inhibitor of nuclear factor kappa-B kinase subunit alpha isoform X1 [K04467; EC 2.7.11.10]
* FOSL1 (114500639): fos-related antigen 1 [K04502]
* IL1B (114500536): interleukin-1 beta isoform X2 [K04519]
* IFNG (114514094): interferon gamma [K04687]
* NFKBIA (114492937): NF-kappa-B inhibitor alpha [K04734]
* RELA (114499888): transcription factor p65 [K04735]
* IL17RA (114508465): interleukin-17 receptor A [K05164]
* IL17RB (114501874): interleukin-17 receptor B isoform X1 [K05165]
* IL17RC (114501786): interleukin-17 receptor C isoform X1 [K05166]
* IL17RE (114502091): interleukin-17 receptor E isoform X1 [K05168]
* IL6 (114508090): interleukin-6 isoform X1 [K05405]
* TBK1 (114513223): LOW QUALITY PROTEIN: serine/threonine-protein kinase TBK1 [K05410; EC 2.7.11.10]
* CSF3 (114503848): granulocyte colony-stimulating factor [K05423]
* CSF2 (114510130): granulocyte-macrophage colony-stimulating factor [K05427]
* IL5 (114510343): LOW QUALITY PROTEIN: interleukin-5 [K05428]
* IL4 (114510341): interleukin-4 [K05430]
* IL13 (114510342): interleukin-13 [K05435]
* IL17A (114493914): interleukin-17A [K05489]
* IL17B (114510111): interleukin-17B [K05490]
* IL17C (114488411): interleukin-17C [K05491]
* IL17D (118498386): interleukin-17D [K05492]
* IL25 (114492083): interleukin-25 [K05493]
* IL17F (114494991): interleukin-17F [K05494]
* 114491878: C-X-C motif chemokine 1/2/3 [K05505]
* 114491880: C-X-C motif chemokine 1/2/3 [K05505]
* 114492883: C-X-C motif chemokine 1/2/3 [K05505]
* CXCL6 (114491877): C-X-C motif chemokine 6 [K05506]
* MAPK6 (114492903): mitogen-activated protein kinase 6 [K06855; EC 2.7.11.24]
* MAPK4 (114506779): mitogen-activated protein kinase 4 [K06855; EC 2.7.11.24]
* IKBKB (114508493): inhibitor of nuclear factor kappa-B kinase subunit beta isoform X1 [K07209; EC 2.7.11.10]
* IKBKG (114504586): NF-kappa-B essential modulator isoform X1 [K07210]
* IKBKE (114512155): LOW QUALITY PROTEIN: inhibitor of nuclear factor kappa-B kinase subunit epsilon [K07211; EC 2.7.11.10]
* MMP13 (114500088): matrix metalloproteinase-13 (collagenase 3) [K07994; EC 3.4.24.-]
* FOSB (114511334): protein fosB isoform X1 [K09029]
* HSP90B1 (114512720): endoplasmin [K09487]
* TRAF4 (114503219): TNF receptor-associated factor 4 [K09848]
* TRAF5 (114511917): TNF receptor-associated factor 5 isoform X2 [K09849]
* CXCL8 (114493304): interleukin-8 [K10030]
* 118499766: interleukin 8 [K10030]
* CEBPB (114506835): CCAAT/enhancer-binding protein beta [K10048]
* USP25 (114490406): ubiquitin carboxyl-terminal hydrolase 25 isoform X2 [K11849; EC 3.4.19.12]
* TNFAIP3 (114495444): tumor necrosis factor alpha-induced protein 3 isoform X1 [K11859; EC 3.4.19.12]
* 114510145: tumor necrosis factor alpha-induced protein 3-like [K11859; EC 3.4.19.12]
* PTGS2 (114511915): prostaglandin G/H synthase 2 [K11987; EC 1.14.99.1]
* 114496089: C-X-C motif chemokine 10 [K12671]
* CXCL10 (118499832): C-X-C motif chemokine 10 isoform X1 [K12671]
* TAB3 (114504707): TGF-beta-activated kinase 1 and MAP3K7-binding protein 3 isoform X2 [K12793]
* SRSF1 (114503136): serine/arginine-rich splicing factor 1 [K12890]
* ELAVL1 (114514987): ELAV-like protein 1 isoform X1 [K13088]
* MUC5AC (114499193): mucin-5 [K13908]
* MUC5B (114499194): mucin-5 [K13908]
* 114503562: C-C motif chemokine 2 [K14624]
* CCL20 (114494162): C-C motif chemokine 20 isoform X1 [K14625]
* MAPK15 (114514554): mitogen-activated protein kinase 15 isoform X1 [K19603; EC 2.7.11.24]
* CCL17 (114488367): C-C motif chemokine 17 [K21083]
* TRAF3IP2 (114495522): adaptor protein CIKS [K21124]
* 118498124: protein S100-A7-like [K21126]
* S100A8 (114489197): protein S100-A8 [K21127]
* S100A9 (114489239): protein S100-A9 [K21128]
* LCN2 (114512137): lipocalin 2 [K21129]
